Glycolysis / Gluconeogenesis - Acinetobacter equi
KEGG pathway aei00010
Organism: Acinetobacter equi (Prokaryotes > Bacteria > other Gammaproteobacteria > Acinetobacter)
Derived from the reference map by orthology, which does not show that the pathway is active here.
Class: Metabolism > Carbohydrate metabolism

Glycolysis is the process of converting glucose into pyruvate and generating small amounts of ATP (energy) and NADH (reducing power). It is a central pathway that produces important precursor metabolites: six-carbon compounds of glucose-6P and fructose-6P and three-carbon compounds of glycerone-P, glyceraldehyde-3P, glycerate-3P, phosphoenolpyruvate, and pyruvate. Acetyl-CoA, another important precursor metabolite, is produced by oxidative decarboxylation of pyruvate. When the enzyme genes of this pathway are examined in completely sequenced genomes, the reaction steps of three-carbon compounds from glycerone-P to pyruvate form a conserved core module, which is found in almost all organisms and which sometimes contains operon structures in bacterial genomes. Gluconeogenesis is a synthesis pathway of glucose from noncarbohydrate precursors. It is essentially a reversal of glycolysis with minor variations of alternative paths.

Gluconeogenesis, oxaloacetate => fructose-6P (module M00003, complete in this genome)
Step 1: Oxaloacetate => Phosphoenolpyruvate. GTP + Oxaloacetate <=> GDP + Phosphoenolpyruvate + CO2 (R00431, EC 4.1.1.32). Catalysed by phosphoenolpyruvate carboxykinase (GTP): AOY20_00150. Alternatively: ITP + Oxaloacetate <=> IDP + Phosphoenolpyruvate + CO2 (R00726, EC 4.1.1.32). Catalysed by phosphoenolpyruvate carboxykinase (GTP): AOY20_00150.
Step 2: Phosphoenolpyruvate <=> 2-Phospho-D-glycerate. 2-Phospho-D-glycerate <=> Phosphoenolpyruvate + H2O (R00658, EC 4.2.1.11). Catalysed by enolase 1/2/3: eno (AOY20_11925).
Step 3: 2-Phospho-D-glycerate <=> 3-Phospho-D-glycerate (R01518, EC 5.4.2.12). Catalysed by 2,3-bisphosphoglycerate-independent phosphoglycerate mutase: AOY20_03010.
Step 4: 3-Phospho-D-glycerate <=> 3-Phospho-D-glyceroyl phosphate. ATP + 3-Phospho-D-glycerate <=> ADP + 3-Phospho-D-glyceroyl phosphate (R01512, EC 2.7.2.3). Catalysed by phosphoglycerate kinase: AOY20_11875.
Step 5: 3-Phospho-D-glyceroyl phosphate <=> D-Glyceraldehyde 3-phosphate. D-Glyceraldehyde 3-phosphate + Orthophosphate + NAD+ <=> 3-Phospho-D-glyceroyl phosphate + NADH + H+ (R01061, EC 1.2.1.12). Catalysed by glyceraldehyde 3-phosphate dehydrogenase (phosphorylating): AOY20_13345, AOY20_13545.
Step 6: D-Glyceraldehyde 3-phosphate <=> Glycerone phosphate (R01015, EC 5.3.1.1). Catalysed by triosephosphate isomerase (TIM): AOY20_05510.
Step 7: Glycerone phosphate + D-Glyceraldehyde 3-phosphate <=> D-Fructose 1,6-bisphosphate. D-Fructose 1,6-bisphosphate <=> Glycerone phosphate + D-Glyceraldehyde 3-phosphate (R01068, EC 4.1.2.13). Catalysed by fructose-bisphosphate aldolase, class II: AOY20_11865.
Step 8: D-Fructose 1,6-bisphosphate => D-Fructose 6-phosphate. D-Fructose 1,6-bisphosphate + H2O <=> D-Fructose 6-phosphate + Orthophosphate (R00762, EC 3.1.3.11). Catalysed by fructose-1,6-bisphosphatase I: AOY20_13895.

Pyruvate oxidation, pyruvate => acetyl-CoA (module M00307, complete in this genome)
Step 1: Pyruvate + Thiamin diphosphate => 2-(alpha-Hydroxyethyl)thiamine diphosphate. Pyruvate + Thiamin diphosphate <=> 2-(alpha-Hydroxyethyl)thiamine diphosphate + CO2 (R00014, EC 1.2.4.1). Catalysed by pyruvate dehydrogenase E1 component: aceE (AOY20_04780).
Step 2: 2-(alpha-Hydroxyethyl)thiamine diphosphate + Enzyme N6-(lipoyl)lysine <=> [Dihydrolipoyllysine-residue acetyltransferase] S-acetyldihydrolipoyllysine + Thiamin diphosphate (R03270, EC 1.2.4.1). Catalysed by pyruvate dehydrogenase E1 component: aceE.
Step 3: [Dihydrolipoyllysine-residue acetyltransferase] S-acetyldihydrolipoyllysine <=> Acetyl-CoA + Enzyme N6-(dihydrolipoyl)lysine. Acetyl-CoA + Enzyme N6-(dihydrolipoyl)lysine <=> CoA + [Dihydrolipoyllysine-residue acetyltransferase] S-acetyldihydrolipoyllysine (R02569, EC 2.3.1.12). Catalysed by pyruvate dehydrogenase E2 component (dihydrolipoyllysine-residue acetyltransferase): AOY20_04785.
  Alternative to steps 1-3: Pyruvate => Acetyl-CoA. Pyruvate + CoA + NAD+ <=> Acetyl-CoA + CO2 + NADH + H+ (R00209, EC 1.2.1.104). Catalysed by pyruvate dehydrogenase E1 component: aceE; dihydrolipoyl dehydrogenase: AOY20_00560; pyruvate dehydrogenase E2 component (dihydrolipoyllysine-residue acetyltransferase): AOY20_04785.
Step 4: Enzyme N6-(dihydrolipoyl)lysine <=> Enzyme N6-(lipoyl)lysine. Enzyme N6-(dihydrolipoyl)lysine + NAD+ <=> Enzyme N6-(lipoyl)lysine + NADH + H+ (R07618, EC 1.8.1.4). Catalysed by dihydrolipoyl dehydrogenase: AOY20_00560.

Further reactions
  alpha-D-Glucose 6-phosphate <=> D-Fructose 6-phosphate (R13199, EC 5.3.1.9). Catalysed by glucose-6-phosphate isomerase: AOY20_03680.
  alpha-D-Glucose 6-phosphate <=> beta-D-Glucose 6-phosphate (R02739, EC 5.3.1.9). Catalysed by glucose-6-phosphate isomerase: AOY20_03680.
  alpha-D-Glucose 6-phosphate <=> beta-D-Fructose 6-phosphate (R02740, EC 5.3.1.9). Catalysed by glucose-6-phosphate isomerase: AOY20_03680.
  Pyruvate <=> Phosphoenolpyruvate. ATP + Pyruvate + H2O <=> AMP + Phosphoenolpyruvate + Orthophosphate (R00199, EC 2.7.9.2). Catalysed by pyruvate, water dikinase: AOY20_13070.
  Acetyl-CoA => Acetate. ATP + Acetate + CoA <=> ADP + Acetyl-CoA + Orthophosphate (R00229, EC 6.2.1.13). Catalysed by acetate---CoA ligase (ADP-forming): AOY20_11485.
  Acetate => Acetyl-CoA. ATP + Acetate + CoA <=> AMP + Diphosphate + Acetyl-CoA (R00235, EC 6.2.1.1). Catalysed by acetyl-CoA synthetase: AOY20_04855.
  Acetaldehyde <=> Acetate. Acetaldehyde + NADP+ + H2O <=> Acetate + NADPH + H+ (R00711, EC 1.2.1.-). Catalysed by aldehyde dehydrogenase: AOY20_11970.
  Ethanol <=> Acetaldehyde. Ethanol + NADP+ <=> Acetaldehyde + NADPH + H+ (R00746, EC 1.1.1.2). Catalysed by alcohol dehydrogenase (NADP+): AOY20_11345.
  Ethanol <=> Acetaldehyde. Ethanol + NAD+ <=> Acetaldehyde + NADH + H+ (R00754, EC 1.1.1.1). Catalysed by alcohol dehydrogenase: AOY20_00775; S-(hydroxymethyl)glutathione dehydrogenase / alcohol dehydrogenase: AOY20_12730, AOY20_11715.
  D-Glucose 1-phosphate <=> alpha-D-Glucose 6-phosphate (R00959, EC 5.4.2.2). Catalysed by phosphomannomutase / phosphoglucomutase: AOY20_07025.

Compounds on the reference map, across all species
Pyruvate; Acetyl-CoA; D-Glucose; Acetate; Oxaloacetate; Thiamin diphosphate; Phosphoenolpyruvate; Acetaldehyde; D-Fructose 6-phosphate; D-Glucose 1-phosphate; Glycerone phosphate; D-Glyceraldehyde 3-phosphate; (S)-Lactate; 3-Phospho-D-glycerate; beta-D-Glucose; 3-Phospho-D-glyceroyl phosphate; alpha-D-Glucose; D-Fructose 1,6-bisphosphate; Ethanol; 2-Phospho-D-glycerate; alpha-D-Glucose 6-phosphate; 2,3-Bisphospho-D-glycerate; beta-D-Glucose 6-phosphate; Salicin; 2-(alpha-Hydroxyethyl)thiamine diphosphate; Arbutin; Arbutin 6-phosphate; Salicin 6-phosphate; Enzyme N6-(lipoyl)lysine; Enzyme N6-(dihydrolipoyl)lysine; [Dihydrolipoyllysine-residue acetyltransferase] S-acetyldihydrolipoyllysine

Modules complete in this genome
  Gluconeogenesis, oxaloacetate => fructose-6P (M00003)
  Pyruvate oxidation, pyruvate => acetyl-CoA (M00307)

Related pathways
  Citrate cycle (TCA cycle); Pentose phosphate pathway; Starch and sucrose metabolism; Pyruvate metabolism; Propanoate metabolism; Carbon fixation by Calvin cycle
